Clusters of the STRING functional association network
Organism: Arabidopsis thaliana

Anthranilate synthase activity, and Glycosyl transferase family 3, N-terminal domain superfamily: ASA1, ASA2, PAT1, ASB1, ASB2, F5A9.17
Chorismate biosynthetic process: F4L23.19, DHS1, EMB1144, DHS2, SK2, DHQS, F27K7.11, SK1, F12K8.24, EMB3004
Chorismate biosynthetic process: SK2, DHQS, F27K7.11, SK1, EMB3004
Aromatic amino acid family biosynthetic process, prephenate pathway, and Chorismate mutase activity: F20O9.90, ADT4, CM1, F9D16.60, TYRAAT1, CM3, ADT5, TYRAAT2, TAT, CM2, ADT1, ADT6, PAT, TAT3, ADT2, ADT3
Aromatic amino acid family biosynthetic process, prephenate pathway, and Chorismate mutase activity: F20O9.90, ADT4, CM1, TYRAAT1, ADT5, TYRAAT2, TAT, CM2, ADT1, PAT, ADT3
Prephenate dehydratase, and Tyrosine biosynthesis: F20O9.90, ADT4, TYRAAT1, ADT5, CM2
Alanine, aspartate and glutamate metabolism, and Proline metabolic process: A8MRC1_ARATH, F19C24.7, ASP3, ASP2, ASN1, ASPGA1, P5CSA, P5CSB, PROC1, PROT1, POX1, GDH2-2, GAD1, GLN2, GDH1-2, GLN1-1, POX2, ASPGB1, GLN1-5, GLN1-2, ALDH12A1, GLN1-4, DELTA-OAT, L2HGDH, ASN3, ACS10, GAD5, GLT1, ASN2, GLN1-3, ALDH10A8, GSH3, ASE1, ALDH10A9, F27B13.130, ASE3, GLU2, GLU1, GAD4, GAD3
Alanine, aspartate and glutamate metabolism: A8MRC1_ARATH, F19C24.7, ASP3, ASP2, ASN1, ASPGA1, GDH2-2, GAD1, GLN2, GDH1-2, GLN1-1, ASPGB1, GLN1-5, GLN1-2, GLN1-4, L2HGDH, ASN3, GAD5, GLT1, ASN2, GLN1-3, GSH3, ASE1, ASE3, GLU2, GLU1, GAD4, GAD3
Oxidoreductase activity, acting on the CH-NH2 group of donors, NAD or NADP as acceptor, and Ammonia ligase activity: F19C24.7, GDH2-2, GAD1, GLN2, GDH1-2, GLN1-1, GLN1-5, GLN1-4, L2HGDH, GAD5, GLT1, GSH3, GLU2, GLU1, GAD4, GAD3
Oxidoreductase activity, acting on the CH-NH2 group of donors, NAD or NADP as acceptor, and Ammonia ligase activity: F19C24.7, GDH2-2, GLN2, GDH1-2, GLN1-1, GLN1-5, GLN1-4, GLT1, GSH3, GLU2, GLU1
Oxidoreductase activity, acting on the CH-NH2 group of donors, NAD or NADP as acceptor, and Ammonia ligase activity: GDH2-2, GLN2, GDH1-2, GLN1-4, GLU2, GLU1
Glu/Leu/Phe/Val dehydrogenase, dimerisation domain, and Nitrogen fixation: F19C24.7, GLN1-1, GLN1-5, GLT1, GSH3
Aspartate and asparagine metabolism: ASP3, ASP2, ASN1, ASPGA1, ASN2
Proline metabolic process, and Glycine betaine metabolic process: P5CSA, P5CSB, PROC1, PROT1, POX1, POX2, ALDH12A1, DELTA-OAT, ACS10, ALDH10A8, ALDH10A9, F27B13.130
Proline metabolic process: P5CSA, P5CSB, POX1, ALDH12A1, DELTA-OAT
Arginine metabolic process, and Aminoacylase activity: AT5G15685, NAGS2, AQI, ADC2, OTC, ARGAH1, Q3EBW2_ARATH, NOA1, NAGS1, AIH, CPA, F6F22.3, dl4945w, T18F15.13, ACT, T30N20.190, T12C22.9, WIN1, NAGK, ADC1, F6I7.40, ARGAH2, F3G5.29
Arginine biosynthesis, and Aminoacylase activity: NAGS2, AQI, OTC, NAGS1, F6F22.3, dl4945w, T18F15.13, T30N20.190, T12C22.9, WIN1, NAGK, F6I7.40, F3G5.29
Urea cycle: OTC, F6F22.3, T30N20.190, WIN1, NAGK, F6I7.40
Putrescine biosynthesis: ADC2, ARGAH1, NOA1, ADC1, ARGAH2
Mixed, incl. Glycolate pathway, and Alanine catabolic process: ALAAT1, GLYR2, GLO5, PGLP1A, ICL, ASP5, GLO3, GAD2, AGT1, PGLP2, AGT2, POP2, HPR, HPR2, ALAAT2, HPR3, GLO4, GGAT1, GLO1, GLO2, GLYR1, MLS, GGAT2, ALDH5F1, PYD4
Glycolate pathway, and Alanine catabolic process: ALAAT1, GLO5, PGLP1A, ICL, ASP5, GLO3, AGT1, PGLP2, AGT2, HPR, HPR2, ALAAT2, HPR3, GLO4, GGAT1, GLO1, GLO2, MLS, GGAT2, PYD4
Glycolate pathway, and Phosphoglycolate phosphatase activity: GLO5, PGLP1A, ICL, GLO3, AGT1, PGLP2, HPR, HPR2, HPR3, GLO4, GGAT1, GLO1, GLO2, MLS
Oxidative photosynthetic carbon pathway, and Glyoxylate bypass: GLO5, ICL, AGT1, HPR, GGAT1, GLO2, MLS
Glycolate pathway, and Phosphoglycolate phosphatase activity: PGLP1A, GLO3, PGLP2, HPR2, HPR3, GLO1
Alanine catabolic process, and Aspartate/other aminotransferase: ALAAT1, ASP5, AGT2, ALAAT2, GGAT2, PYD4
Glutamate decarboxylation to succinate, and Glyoxylate reductase activity: GLYR2, GAD2, POP2, GLYR1, ALDH5F1
Mixed, incl. One carbon pool by folate, and Serine biosynthesis: FOLD1, PURU2, MXI10.2, PGDH2, SHM4, AN, PGDH1, FOLD4, GDCST, MTHFR2, GLDP2, GDH2, PSP, GDH1, PUR7, PUR2, PUR3, PUR5, SR, dl3085w, F13M22.19, SHM7, F15C21.8, 5FCL, AT3G23760.1, F19I3.27, THA1, PURU1, GLYK, GLDP1, SHM2, SHM3, PSAT1, Q9LDF8_ARATH, FOLD2, SHM6, GDH3, PGDH3, MJE7.7, PUR4, MTHFR1, PSAT2, F5G3.4, F25P17.12, THFS, COG0212, ASE2, SHM5, SHM1, T10J7.18
Mixed, incl. One carbon pool by folate, and De novo IMP biosynthetic process: FOLD1, PURU2, SHM4, FOLD4, GDCST, MTHFR2, GLDP2, GDH2, PSP, GDH1, PUR7, PUR2, PUR3, PUR5, SR, dl3085w, F13M22.19, SHM7, F15C21.8, 5FCL, AT3G23760.1, F19I3.27, THA1, PURU1, GLDP1, SHM2, SHM3, Q9LDF8_ARATH, FOLD2, SHM6, GDH3, MJE7.7, PUR4, MTHFR1, F5G3.4, F25P17.12, THFS, COG0212, ASE2, SHM5, SHM1, T10J7.18
Tetrahydrofolate interconversion, and Glycine decarboxylation via glycine cleavage system: FOLD1, PURU2, SHM4, FOLD4, GDCST, MTHFR2, GLDP2, GDH2, PSP, GDH1, SR, SHM7, 5FCL, THA1, PURU1, GLDP1, SHM2, SHM3, FOLD2, SHM6, GDH3, MTHFR1, F25P17.12, THFS, COG0212, SHM5, SHM1
One carbon pool by folate, and Glycine cleavage complex: FOLD1, PURU2, SHM4, GDCST, MTHFR2, GLDP2, GDH2, GDH1, SHM7, 5FCL, PURU1, GLDP1, SHM3, FOLD2, SHM6, GDH3, MTHFR1, THFS, COG0212, SHM1
Glycine metabolic process, and Formyltetrahydrofolate deformylase: PURU2, SHM4, GDCST, MTHFR2, GLDP2, GDH2, GDH1, SHM7, PURU1, GLDP1, SHM3, SHM6, GDH3, MTHFR1, SHM1
One carbon pool by folate: PURU2, SHM4, MTHFR2, SHM7, PURU1, SHM3, SHM6, MTHFR1
Glycine decarboxylation via glycine cleavage system: GDCST, GDH1, GLDP1, GDH3, SHM1
Glycine biosynthetic process, and D-serine metabolic process: PSP, SR, THA1, SHM2, F25P17.12, SHM5
De novo IMP biosynthetic process: PUR7, PUR3, PUR5, F13M22.19, F15C21.8, F19I3.27, PUR4
L-serine biosynthetic process: PGDH2, PGDH1, GLYK, PSAT1, PGDH3, PSAT2
Folic acid-containing compound biosynthetic process, and Peptidase C26, gamma-glutamyl hydrolase: FPGS2, DHFS, FPGS1, GGH2, CytHPPK/DHPS, FOLB3, DAAT, ADCS, FPGS3, F21A20_120, FOLB2, FOLB1, GCH1, GGH1, MitHPPK/DHPS, GGH3
Folate biosynthesis, and Mur ligase, central: DHFS, CytHPPK/DHPS, FOLB2, FOLB1, GCH1, MitHPPK/DHPS
Tetrahydrofolylpolyglutamate metabolic process: FPGS2, FPGS1, GGH2, FPGS3, GGH1, GGH3
Glycolytic process, and Fructose-1,6-bisphosphatase, active site: T1N15.4, PGM, T28K15.4, TKL-2, PFP-BETA2, FBA4, PGM1, FBA5, M3E9.180, FBA7, ENO2, CFBP1, GAPB, SBPASE, CTIMC, F14G9.19, ALDH11A3, GAPCP2, PGI1, TKL-1, PFK5, PKP3, FBA2, PFK3, Q94KE3_ARATH, PFK7, ENO1, PFK2, G6PD6, PKP2, GAPC2, PGK1, FBA8, F16L1.10, HKL1, GAPA2, TRA2, F1I16_60, PFK1, PKP4, IPGAM2, CYFBP, PGK3, GAPCP1, T20E23.120, PGMP, FBA6, FBA1, TIM, T11I18.16, PFP-ALPHA1, FBA3, ENO3
